# Solute transport > channels > VIC superfamily > voltage-gated potassium cation channel (AKT/SKOR/GORK)

Organism: Durio zibethinus
Source: MapMan bin assignment (PLAZA 5.0)

Genes assigned to this bin (13):
Duzib168G1620, Duzib192G0499, Duzib187G1843, Duzib068G0033, Duzib235G0200, Duzib187G1403, Duzib052G0150, Duzib168G1846, Duzib192G1023, Duzib160G0631, Duzib168G0996, Duzib132G0814, Duzib235G1320

Identifier: 24.3.2.2
Parent bin: Solute transport > channels > VIC superfamily
